Organism: Ananas comosus
Source: MapMan bin assignment (PLAZA 5.0)

Genes assigned to this bin (1):
- Aco016838

MapMan bin: Photosynthesis > photophosphorylation > photosystem II > assembly > HCF244-OHP assembly factor complex > component OHP1
Identifier: 1.1.1.3.7.2
Parent bin: Photosynthesis > photophosphorylation > photosystem II > assembly > HCF244-OHP assembly factor complex
